Taurine and hypotaurine metabolism - Gloeocapsopsis dulcis
KEGG pathway gdu00430
Organism: Gloeocapsopsis dulcis (Prokaryotes > Bacteria > Cyanobacteriota > Gloeocapsopsis)
The steps and any description are KEGG's general ones. This genome's genes are matched to them by orthology.
Class: Metabolism > Metabolism of other amino acids

Reactions:
  Acetyl phosphate <=> Acetate. ATP + Acetate <=> ADP + Acetyl phosphate (R00315, EC 2.7.2.1). Catalysed by acetate kinase: P0S91_10305.
  L-Cysteate => Taurine. L-Cysteate <=> Taurine + CO2 (R01682, EC 4.1.1.15). Catalysed by glutamate decarboxylase: panP (P0S91_25855).
  Taurine => 5-L-Glutamyl-taurine. (5-L-Glutamyl)-peptide + Taurine <=> Peptide + 5-L-Glutamyl-taurine (R01687, EC 2.3.2.2). Catalysed by gamma-glutamyltranspeptidase / glutathione hydrolase: ggt (P0S91_02850), ggt (P0S91_03165), P0S91_07750.
  L-Alanine <=> Pyruvate. L-Alanine + NAD+ + H2O <=> Pyruvate + Ammonia + NADH + H+ (R00396, EC 1.4.1.1). Catalysed by alanine dehydrogenase: ald (P0S91_12205).
  3-Sulfino-L-alanine => Hypotaurine. 3-Sulfino-L-alanine <=> Hypotaurine + CO2 (R02466, EC 4.1.1.15). Catalysed by glutamate decarboxylase: panP.

Compounds on the reference map, across all species:
Pyruvate; Acetyl-CoA; L-Glutamate; 2-Oxoglutarate; Acetate; L-Alanine; Acetaldehyde; Sulfite; L-Cysteine; Acetyl phosphate; Taurine; L-Cysteate; Hypotaurine; Sulfoacetaldehyde; 3-Sulfino-L-alanine; Cysteamine; Taurocyamine; N-Phosphotaurocyamine; Taurocholate; 2-Hydroxyethanesulfonate; 5-L-Glutamyl-taurine; Aminoacetaldehyde; Sulfoacetate; Sulfoacetyl-CoA

Related pathways:
  Cysteine and methionine metabolism; Cyanoamino acid metabolism; Glutathione metabolism; Pyruvate metabolism; Sulfur metabolism
